MapMan bin: RNA processing > RNA surveillance > non-canonical RNA decapping and decay
Species: Eragrostis curvula
Database: MapMan bin assignment (PLAZA 5.0)
Identifier: 16.4.3
Parent bin: RNA processing > RNA surveillance
Child terms with annotated genes: RNA processing > RNA surveillance > non-canonical RNA decapping and decay > decapping nuclease (DXO1) (1); RNA processing > RNA surveillance > non-canonical RNA decapping and decay > exoribonuclease (RAT1/XRN2) (3)

RNA processing > RNA surveillance > non-canonical RNA decapping and decay > decapping nuclease (DXO1) (1):
EJB05_35401

RNA processing > RNA surveillance > non-canonical RNA decapping and decay > exoribonuclease (RAT1/XRN2) (3):
EJB05_32193 EJB05_32241 EJB05_09560
